MapMan bin: External stimuli response > light > UV-A/blue light > zeitlupe-mediated photoperception > substrate adaptor of SCF E3 ubiquitin ligase complex (ADO)
Species: Dioscorea dumetorum
Database: MapMan bin assignment (PLAZA 5.0)
Identifier: 26.1.2.3.1
Parent bin: External stimuli response > light > UV-A/blue light > zeitlupe-mediated photoperception

Genes assigned to this bin (6):
- DDU166G0013
- DDU168G0009
- DDU420G0013
- DDU427G0010
- DDU430G0044
- DDU440G0050
